Organism: Pseudidiomarina tainanensis. Proteins placed by automatic annotation (unreviewed entries).

Sub-pathway: menaquinol from 1,4-dihydroxy-2-naphthoate
Step 2 of 2: demethylmenaquinone methyltransferase (EC 2.1.1.163); 2-methoxy-6-polyprenyl-1,4-benzoquinol methylase (EC 2.1.1.201). Genes: ubiE (SAMN04488070_1494, A0A1I6H5Q4), ubiE (DET45_10483, A0A317QCH5)
  a 2-demethylmenaquinol + S-adenosyl-L-methionine = a menaquinol + S-adenosyl-L-homocysteine + H(+) [RHEA:42640]
  a 2-methoxy-6-(all-trans-polyprenyl)benzene-1,4-diol + S-adenosyl-L-methionine = a 5-methoxy-2-methyl-3-(all-trans-polyprenyl)benzene-1,4-diol + S-adenosyl-L-homocysteine + H(+) [RHEA:28286]

Pathway: menaquinone biosynthesis (quinol/quinone metabolism) in Pseudidiomarina tainanensis.
